L-tryptophan biosynthesis

Organism: Zea mays Ki3
Source: MaizeGDB_E2P2_Ki3 E2P2 pathway table (computationally predicted pathway/genome database)

Reactions in order:
1. chorismate + L-glutamine => H+ + anthranilate + L-glutamate + pyruvate (EC 4.1.3.27; ANTHRANSYN-RXN)
   enzyme: anthranilate synthase, encoded by Zm00029ab011980, Zm00029ab057060, Zm00029ab064990, Zm00029ab082240, Zm00029ab216170, Zm00029ab218830, Zm00029ab240800, Zm00029ab413060, Zm00029ab439580, Zm00029ab439590, Zm00029ab443630
2. anthranilate + 5-phospho-α-D-ribose 1-diphosphate => N-(5-phosphoribosyl)-anthranilate + diphosphate (EC 2.4.2.18; PRTRANS-RXN)
   enzyme: anthranilate phosphoribosyltransferase, encoded by Zm00029ab420800
3. N-(5-phosphoribosyl)-anthranilate => 1-(2-carboxyphenylamino)-1-deoxy-D-ribulose 5-phosphate (EC 5.3.1.24; PRAISOM-RXN)
   enzyme: phosphoribosylanthranilate isomerase, encoded by Zm00029ab211090, Zm00029ab295190
4. H+ + 1-(2-carboxyphenylamino)-1-deoxy-D-ribulose 5-phosphate => (1S,2R)-1-C-(indol-3-yl)glycerol 3-phosphate + CO2 + H2O (EC 4.1.1.48; IGPSYN-RXN)
   enzyme: indole-3-glycerol-phosphate synthase, encoded by Zm00029ab324020, Zm00029ab432880, Zm00029ab443820
5. (1S,2R)-1-C-(indol-3-yl)glycerol 3-phosphate => indole + D-glyceraldehyde 3-phosphate (EC 4.1.2.8; RXN0-2381)
   enzyme: indole-3-glycerol-phosphate lyase, encoded by Zm00029ab062430, Zm00029ab062440, Zm00029ab062470, Zm00029ab062480, Zm00029ab062510, Zm00029ab171410, Zm00029ab315770
6. L-serine + indole => L-tryptophan + H2O (EC 4.2.1.122; RXN0-2382)
   no enzyme is linked to this step in the database

Genes (24): Zm00029ab011980, Zm00029ab057060, Zm00029ab064990, Zm00029ab082240, Zm00029ab216170, Zm00029ab218830, Zm00029ab240800, Zm00029ab413060, Zm00029ab439580, Zm00029ab439590, Zm00029ab443630, Zm00029ab420800, Zm00029ab211090, Zm00029ab295190, Zm00029ab324020, Zm00029ab432880, Zm00029ab443820, Zm00029ab062430, Zm00029ab062440, Zm00029ab062470, Zm00029ab062480, Zm00029ab062510, Zm00029ab171410, Zm00029ab315770

Identifier: TRPSYN-PWY
Pathway class: L-tryptophan Biosynthesis
Linked pathways: L-serine -> L-serine biosynthesis I; L-glutamine -> L-glutamine biosynthesis I; 5-phospho-α-D-ribose 1-diphosphate -> PRPP biosynthesis
Evidence in the reference record: experimental

Summary (from the reference record of this pathway):
Tryptophan is an essential amino acid. It is synthesized by plants and microbes. The tryptophan biosynthesis pathway in plants is essentially the same as it occurs in microbes[PMID 7640526]. The primary role of the pathway in microbes is to supply tryptophan for protein biosynthesis. In contrast, plants also use the pathway to provide precursors for the synthesis of plant hormone auxin and plant secondary metabolites including glucosinolates and alkaloids. Like its counterpart in microbes, the plant enzyme, anthranilate synthase, catalyzing the first step of the pathway is feed-back regulated by the end product tryptophan[PMID 7972519]. Interestingly, naturally occurring feedback-insensitive anthranilate synthase has been reported in a few plants[PMID 9625706, 16989878]. Expression of the Arabidopsis anthranilate synthase genes is induced by wounding and pathogen infection[PMID 8400875]. The pathway occurs in the chloroplast[PMID 7890741].
